Coenzyme metabolism > molybdenum cofactor biosynthesis > molybdopterin biosynthesis > molybdopterin synthase complex > catalytic component CNX6
Lactuca sativa, MapMan bin assignment (PLAZA 5.0)

Identifier: 7.1.2.2.1
Parent bin: Coenzyme metabolism > molybdenum cofactor biosynthesis > molybdopterin biosynthesis > molybdopterin synthase complex

Genes assigned to this bin (2):
- Lsat_1_v5_gn_5_88140
- Lsat_1_v5_gn_5_88160
